A KEGG organism pathway
Organism: Streptococcus zhangguiae (Prokaryotes > Bacteria > Bacilli > Streptococcus)
Derived from the reference map by orthology, which does not show that the pathway is active here.
Only part of this genome's gene assignments is listed here.

Reactions:
* 2-Oxo-3-hydroxy-4-phosphobutanoate <=> O-Phospho-4-hydroxy-L-threonine. O-Phospho-4-hydroxy-L-threonine + 2-Oxoglutarate <=> 2-Oxo-3-hydroxy-4-phosphobutanoate + L-Glutamate (R05085, EC 2.6.1.52). Catalysed by phosphoserine aminotransferase: serC (J5M87_07550).
* Pyridoxal => Pyridoxal phosphate. ATP + Pyridoxal <=> ADP + Pyridoxal phosphate (R00174, EC 2.7.1.35). Catalysed by pyridoxine kinase: J5M87_01330.
* Pyridoxine => Pyridoxine phosphate. ATP + Pyridoxine <=> ADP + Pyridoxine phosphate (R01909, EC 2.7.1.35). Catalysed by pyridoxine kinase: J5M87_01330.
* Pyridoxamine => Pyridoxamine phosphate. ATP + Pyridoxamine <=> ADP + Pyridoxamine phosphate (R02493, EC 2.7.1.35). Catalysed by pyridoxine kinase: J5M87_01330.

Name of this pathway: Vitamin B6 metabolism - Streptococcus zhangguiae
KEGG pathway szg00750
Class: Metabolism > Metabolism of cofactors and vitamins
